Biosynthesis of ansamycins in Brucella oryzae
Subsystem of 335286.3 (emmamglass/ProbioticsAndWomensHealth), a genome-scale metabolic model of Brucella oryzae. It holds 3 reactions and 5 genes.
The model file names no subsystems; reactions are grouped by the subsystem or pathway that their identifiers have in BiGG, VMH, KEGG or MetaCyc, so a group may be only a fragment of its pathway.
The model names genes by KEGG entries, such as oan:Oant_3573. These are probably homologs, not this organism's own genes.

- Kanosamine 6-phosphate <-> Aminofructose 6-phosphate in the cytosol. rxn04442 (EC 5.3.1.-), encoded by oan:Oant_3573 or srw:TUE45_00264.
- ribose-5-phosphate + Aminofructose 6-phosphate <-> Iminoerythrose 4-phosphate + Sedoheptulose7-phosphate in the cytosol. 1-deoxy-1-imino-D-erythrose 4-phosphate synthase (EC 2.2.1.1), encoded by oan:Oant_2902 or oan:Oant_1190.
- N-desmethyl-4,5-desepoxy-maytansinol + Isobutyryl-CoA <-> N-demethyl--4,5-desepoxy-ansamitocin P-3 + CoA in the cytosol. R09854, encoded by apre:CNX65_16235.